Valine, leucine and isoleucine degradation - Fuerstiella marisgermanici
KEGG pathway fmr00280
Organism: Fuerstiella marisgermanici (Prokaryotes > Bacteria > Planctomycetota > Fuerstiella)
The steps and any description are KEGG's general ones. This genome's genes are matched to them by orthology.
Class: Metabolism > Amino acid metabolism

Reactions
  L-Leucine <=> 4-Methyl-2-oxopentanoate. L-Leucine + 2-Oxoglutarate <=> 4-Methyl-2-oxopentanoate + L-Glutamate (R01090, EC 2.6.1.42). Catalysed by branched-chain amino acid aminotransferase: ilvE_2 (Fuma_05802), ilvE_1 (Fuma_00040), dat_1 (Fuma_00862), dat_2 (Fuma_00866).
  Enzyme N6-(dihydrolipoyl)lysine => Enzyme N6-(lipoyl)lysine. Enzyme N6-(dihydrolipoyl)lysine + NAD+ <=> Enzyme N6-(lipoyl)lysine + NADH + H+ (R07618, EC 1.8.1.4). Catalysed by dihydrolipoyl dehydrogenase: Fuma_06674, lpdA (Fuma_00597).
  2-Methylbut-2-enoyl-CoA => (2S,3S)-3-Hydroxy-2-methylbutanoyl-CoA. (2S,3S)-3-Hydroxy-2-methylbutanoyl-CoA <=> 2-Methylbut-2-enoyl-CoA + H2O (R04204, EC 4.2.1.17). Catalysed by 3-hydroxyacyl-CoA dehydrogenase / enoyl-CoA hydratase / 3-hydroxybutyryl-CoA epimerase: fadJ (Fuma_00227).
  (2S,3S)-3-Hydroxy-2-methylbutanoyl-CoA <=> 2-Methylacetoacetyl-CoA. (2S,3S)-3-Hydroxy-2-methylbutanoyl-CoA + NAD+ <=> 2-Methylacetoacetyl-CoA + NADH + H+ (R04203, EC 1.1.1.35). Catalysed by 3-hydroxyacyl-CoA dehydrogenase / enoyl-CoA hydratase / 3-hydroxybutyryl-CoA epimerase: fadJ.
  Acetyl-CoA <=> Acetoacetyl-CoA. 2 Acetyl-CoA <=> CoA + Acetoacetyl-CoA (R00238, EC 2.3.1.9). Catalysed by acetyl-CoA C-acetyltransferase: Fuma_00226, thlA (Fuma_03275).
  2-Methylprop-2-enoyl-CoA => (S)-3-Hydroxyisobutyryl-CoA. 2-Methylprop-2-enoyl-CoA + H2O <=> (S)-3-Hydroxyisobutyryl-CoA (R04224, EC 4.2.1.17). Catalysed by 3-hydroxyacyl-CoA dehydrogenase / enoyl-CoA hydratase / 3-hydroxybutyryl-CoA epimerase: fadJ.
  (S)-3-Hydroxyisobutyrate <=> (S)-Methylmalonate semialdehyde. (S)-3-Hydroxyisobutyrate + NAD+ <=> (S)-Methylmalonate semialdehyde + NADH + H+ (R05066, EC 1.1.1.31). Catalysed by 3-hydroxyisobutyrate dehydrogenase: garR_2 (Fuma_03771).
  (S)-Methylmalonate semialdehyde => Methylmalonate. (S)-Methylmalonate semialdehyde + NAD+ + H2O <=> Methylmalonate + NADH + H+ (R03869, EC 1.2.1.3). Catalysed by aldehyde dehydrogenase (NAD+): betB_2 (Fuma_04383).
  3-Methylcrotonyl-CoA <=> 3-Hydroxyisovaleryl-CoA. 3-Hydroxyisovaleryl-CoA <=> 3-Methylcrotonyl-CoA + H2O (R04137, EC 4.2.1.17). Catalysed by 3-hydroxyacyl-CoA dehydrogenase / enoyl-CoA hydratase / 3-hydroxybutyryl-CoA epimerase: fadJ.
  L-Valine <=> 3-Methyl-2-oxobutanoic acid. L-Valine + 2-Oxoglutarate <=> 3-Methyl-2-oxobutanoic acid + L-Glutamate (R01214, EC 2.6.1.42). Catalysed by branched-chain amino acid aminotransferase: ilvE_2, ilvE_1, dat_1, dat_2.
  L-Isoleucine <=> (S)-3-Methyl-2-oxopentanoic acid. L-Isoleucine + 2-Oxoglutarate <=> (S)-3-Methyl-2-oxopentanoic acid + L-Glutamate (R02199, EC 2.6.1.42). Catalysed by branched-chain amino acid aminotransferase: ilvE_2, ilvE_1, dat_1, dat_2.
  L-3-Aminoisobutanoate <=> (S)-Methylmalonate semialdehyde. L-3-Aminoisobutanoate + 2-Oxoglutarate <=> (S)-Methylmalonate semialdehyde + L-Glutamate (R04188, EC 2.6.1.22). Catalysed by 4-aminobutyrate aminotransferase / (S)-3-amino-2-methylpropionate transaminase / 5-aminovalerate transaminase: gabT (Fuma_06382).
